Nutrient uptake > phosphorus assimilation > phosphate signalling > transcription factor (PHR1)
Zea mays, MapMan bin assignment (MapMan store resource 537)

Identifier: 25.3.1.1
Parent bin: Nutrient uptake > phosphorus assimilation > phosphate signalling

Genes assigned to this bin (1):
- LOC100285165 (uncharacterized LOC100285165)
